Amanita_muscaria_koide_bx008_gca_000827485.Amanita_muscaria_Koide_BX008_v1.0 (zoey-rw/soil_microbe_GEMs): Glycerophospholipid metabolism
Organism: Amanita muscaria Koide BX008
19 reactions and 15 genes.
The model file names no subsystems; reactions are grouped by the subsystem or pathway that their identifiers have in BiGG, VMH, KEGG or MetaCyc, so a group may be only a fragment of its pathway.

- 1,2-diacyl-sn-glycerol + CTP(4-) => CDP(3-) + H+ + phosphatidate in the cytosol. CTP:1.2-diacyl-sn-glycerol 3-phosphotransferase (2.7.1.174), encoded by KIL68430.
- CTP(4-) + H+ + phosphatidate => CDP-diacylglycerol(2-) + diphosphate(3-) in the cytosol. CTP:phosphatidate cytidyltransferase (2.7.7.41), encoded by KIL66230.
- CTP(4-) + H+ + phosphatidate => CDP-diacylglycerol(2-) + diphosphate(3-) in the mitochondrion. CTP:phosphatidate cytidyltransferase (2.7.7.41), encoded by KIL66230.
- CDP-diacylglycerol(2-) + sn-glycerol 3-phosphate(2-) => CMP(2-) + 1-(3-sn-phosphatidyl)-sn-glycerol 3-phosphate + H+ in the mitochondrion. CDP-diacylglycerol:sn-glycerol-3-phosphate 3-phosphatidyltransferase (2.7.8.5), encoded by KIL58518.
- water + 1-(3-sn-phosphatidyl)-sn-glycerol 3-phosphate => phosphatidylglycerol(1-) + hydrogenphosphate in the mitochondrion. Phosphatidylglycerophosphate phosphohydrolase (3.1.3.27), encoded by KIL60095.
- 1-acylglycerone 3-phosphate + NADPH(4-) => 1-acyl-sn-glycerol 3-phosphate + NADP(3-) in the cytosol. 1-acylglycerone phosphate reductase (1.1.1.101), encoded by KIL71720.
- S-adenosyl-L-methionine zwitterion + phosphatidyl-N-methylethanolamine <=> S-adenosyl-L-homocysteine zwitterion + 2 H+ + phosphatidyl-N,N-dimethylethanolamine in the cytosol. S-adenosyl-L-methionine:phosphatidyl-N-methylethanolamine N-methyltransferase (2.1.1.16|2.1.1.71), encoded by KIL65385.
- S-adenosyl-L-methionine zwitterion + phosphatidyl-N,N-dimethylethanolamine <=> S-adenosyl-L-homocysteine zwitterion + H+ + 1,2-diacyl-sn-glycero-3-phosphocholine in the cytosol. S-adenosyl-L-methionine:phosphatidyl-N-dimethylethanolamine N-methyltransferase (2.1.1.16|2.1.1.71), encoded by KIL65385.
- S-adenosyl-L-methionine zwitterion + phosphatidylethanolamine zwitterion <=> S-adenosyl-L-homocysteine zwitterion + 2 H+ + phosphatidyl-N-methylethanolamine in the cytosol. S-adenosyl-L-methionine:phosphatidylethanolamine N-methyltransferase (2.1.1.17), encoded by KIL59980.
- water + 1,2-diacyl-sn-glycero-3-phosphocholine => choline + phosphatidate + 2 H+ in the cytosol. phosphatidylcholine phosphatidohydrolase (3.1.4.4), encoded by KIL67865.
- ATP(4-) + choline => ADP(3-) + choline phosphate(1-) + H+ in the cytosol. ATP:choline phosphotransferase (2.7.1.32), encoded by KIL70994.
- phosphatidylethanolamine zwitterion + coenzyme A(4-) => 1-acyl-sn-glycero-3-phosphoethanolamine + acyl-CoA + 2 H+ in the cytosol. Acyl-CoA:1-acyl-sn-glycero-3-phosphoethanolamine O-acyltransferase (2.3.1.23), encoded by KIL67251.
- 1-acyl-sn-glycero-3-phosphoethanolamine + water => fatty acid + sn-glycero-3-phosphoethanolamine zwitterion in the cytosol. 1-Acyl-sn-glycero-3-phosphoethanolamine aldehydohydrolase (3.1.1.5), encoded by KIL71587.
- sn-glycero-3-phosphoethanolamine zwitterion + water => ethanolaminium(1+) + sn-glycerol 3-phosphate(2-) + H+ in the cytosol. sn-Glycero-3-phosphoethanolamine glycerophosphohydrolase (3.1.4.2|3.1.4.46), encoded by KIL70446.
- acyl-CoA + glycerone phosphate => 1-acylglycerone 3-phosphate + coenzyme A(4-) in the cytosol. Acyl-CoA:glycerone-phosphate O-acyltransferase (2.3.1.42), encoded by KIL69719.
- phosphatidylethanolamine zwitterion + holo-[acp] => 2-acyl-sn-glycero-3-phosphoethanolamine + acyl-carrier protein in the cytosol. 2-Acyl-sn-glycero-3-phosphoethanolamine O-acyltransferase (2.3.1.40), no gene assigned.
- 2-acyl-sn-glycero-3-phosphoethanolamine + water => fatty acid + sn-glycero-3-phosphoethanolamine zwitterion in the cytosol. L-2-Lysophosphatidylethanolamine aldehydohydrolase (3.1.1.5), encoded by KIL71587.
- phosphatidylethanolamine zwitterion + L-serine zwitterion => 3-sn-phosphatidyl-L-serine(1-) + ethanolaminium(1+) in the cytosol. L-1-phosphatidylethanolamine:L-serine phosphatidyltransferase (2.7.8.29), encoded by KIL66788.
- H+ + 3-sn-phosphatidyl-L-serine(1-) => carbon dioxide + phosphatidylethanolamine zwitterion in the cytosol. Phsophatidyl-L-serine carboxy-lyase (4.1.1.65), encoded by KIL56688.